Organism: Paramylibacter kogurei. Proteins placed by automatic annotation (unreviewed entries).

Other members. Genes: acpP (BFP76_07430, A0A2G5K6K6)

Pathway: KDO(2)-lipid A biosynthesis (glycolipid biosynthesis) in Paramylibacter kogurei.
